Protoheme biosynthesis in Acidihalobacter prosperus

Class: Porphyrin-containing compound metabolism. Proteins placed by automatic annotation (unreviewed entries).

Sub-pathway: protoheme from protoporphyrin-IX
Step 1 of 1: protoporphyrin ferrochelatase (EC 4.98.1.1); coproporphyrin ferrochelatase (EC 4.99.1.9). Genes: hemH (Thpro_021790, A0A1A6C4G6)
  heme b + 2 H(+) = protoporphyrin IX + Fe(2+) [RHEA:22584]
  Fe-coproporphyrin III + 2 H(+) = coproporphyrin III + Fe(2+) [RHEA:49572]

Not placed at a step:
Other members. Genes: Thpro_021913 (A0A1A6C4W2)
